FMN biosynthesis in Metabacillus indicus

Class: Cofactor biosynthesis. Proteins placed by automatic annotation (unreviewed entries).

Sub-pathway: FMN from riboflavin (ATP route)
Step 1 of 1: riboflavin kinase (EC 2.7.1.26); FAD synthase (EC 2.7.7.2). Genes: GS18_0205020 (A0A084H3X9)
  riboflavin + ATP = FMN + ADP + H(+) [RHEA:14357]
  FMN + ATP + H(+) = FAD + diphosphate [RHEA:17237]
